1,6-anhydro-N-acetylmuramate degradation in Sulfitobacter brevis

Class: Amino-sugar metabolism. Proteins placed by automatic annotation (unreviewed entries).

Member: anhydro-N-acetylmuramic acid kinase (EC 2.7.1.170). Genes: anmK (SAMN04488523_102191, A0A1I1UPL4)
  1,6-anhydro-N-acetyl-beta-muramate + ATP + H2O = N-acetyl-D-muramate 6-phosphate + ADP + H(+) [RHEA:24952]
